Transport, periplasmatic in Bradyrhizobium japonicum E109 (part 1 of 2)
Subsystem of AGORA2 Bradyrhizobium japonicum E109, a genome-scale metabolic model of Bradyrhizobium japonicum E109, version 2.01. It holds 263 reactions.

1. meso-2,6-Diaminoheptanedioate diffusion extracellular to periplasm (26DAP_Mtex)
   meso-2,6-Diaminoheptanedioate [extracellular space] <=> meso-2,6-Diaminoheptanedioate [periplasm]

2. meso-2,6-Diaminoheptanedioate transport via proton symport, reversible, periplasmatic (26DAPt2rpp)
   meso-2,6-Diaminoheptanedioate [periplasm] + proton [periplasm] <=> meso-2,6-Diaminoheptanedioate [cytosol] + proton [cytosol]

3. 2-Hydroxyphenylacetate diffusion extracellular to periplasm (2HYOXPLACtex)
   2-Hydroxyphenylacetate [extracellular space] <=> 2-Hydroxyphenylacetate [periplasm]

4. 2-Hydroxyphenylacetate transport in via proton symport reversible, periplasmatic (2HYOXPLACt2rpp)
   2-Hydroxyphenylacetate [periplasm] + proton [periplasm] <=> 2-Hydroxyphenylacetate [cytosol] + proton [cytosol]

5. N-acetyl-D-glucosamine diffusion extracellular to periplasm (ACGAMtex)
   N-acetyl-D-glucosamine [extracellular space] <=> N-acetyl-D-glucosamine [periplasm]

6. N-Acetyl-D-glucosamine transport via PEP:Pyr PTS, periplasmatic (ACGAptspp)
   N-acetyl-D-glucosamine [periplasm] + Phosphoenolpyruvate [cytosol] => N-acetyl-D-glucosamine 6-phosphate(2-) [cytosol] + Pyruvate [cytosol]

7. acetate diffusion extracellular to periplasm (ACtex)
   Acetate [extracellular space] <=> Acetate [periplasm]

8. acetate transporter, periplasmatic (ACtrpp)
   Acetate [periplasm] <=> Acetate [cytosol]

9. 2-Oxoglutarate diffusion extracellular to periplasm (AKGtex)
   2-Oxoglutarate [extracellular space] <=> 2-Oxoglutarate [periplasm]

10. 2-oxoglutarate reversible transport via symport, periplasmatic (AKGt2rpp)
   2-Oxoglutarate [periplasm] + proton [periplasm] <=> 2-Oxoglutarate [cytosol] + proton [cytosol]

11. L-alanyl-L-aspartate diffusion extracellular to periplasm (ALAASPtex)
   L-alanyl-L-aspartate [extracellular space] <=> L-alanyl-L-aspartate [periplasm]

12. L-alanyl-L-aspartate transport via ABC system, periplasmatic (ALAASPabcpp)
   L-alanyl-L-aspartate [periplasm] + ATP [cytosol] + Water [cytosol] => ADP [cytosol] + L-alanyl-L-aspartate [cytosol] + proton [cytosol] + hydrogenphosphate [cytosol]

13. L-alanyl-L-glutamine diffusion extracellular to periplasm (ALAGLNtex)
   L-alanyl-L-glutamine [extracellular space] <=> L-alanyl-L-glutamine [periplasm]

14. L-alanyl-L-glutamine transport via ABC system, periplasmatic (ALAGLNabcpp)
   L-alanyl-L-glutamine [periplasm] + ATP [cytosol] + Water [cytosol] => ADP [cytosol] + L-alanyl-L-glutamine [cytosol] + proton [cytosol] + hydrogenphosphate [cytosol]

15. L-alanyl-L-glutamate diffusion extracellular to periplasm (ALAGLUtex)
   L-alanyl-L-glutamate [extracellular space] <=> L-alanyl-L-glutamate [periplasm]

16. L-alanyl-L-glutamate transport via ABC system, periplasmatic (ALAGLUabcpp)
   L-alanyl-L-glutamate [periplasm] + ATP [cytosol] + Water [cytosol] => ADP [cytosol] + L-alanyl-L-glutamate [cytosol] + proton [cytosol] + hydrogenphosphate [cytosol]

17. L-alanylglycine diffusion extracellular to periplasm (ALAGLYtex)
   L-alanylglycine [extracellular space] <=> L-alanylglycine [periplasm]

18. L-alanylglycine transport via ABC system, periplasmatic (ALAGLYabcpp)
   L-alanylglycine [periplasm] + ATP [cytosol] + Water [cytosol] => ADP [cytosol] + L-alanylglycine [cytosol] + proton [cytosol] + hydrogenphosphate [cytosol]

19. L-alanyl-L-histidine diffusion extracellular to periplasm (ALAHIStex)
   L-alanyl-L-histidine [extracellular space] <=> L-alanyl-L-histidine [periplasm]

20. L-alanyl-L-histidine transport via ABC system, periplasmatic (ALAHISabcpp)
   L-alanyl-L-histidine [periplasm] + ATP [cytosol] + Water [cytosol] => ADP [cytosol] + L-alanyl-L-histidine [cytosol] + proton [cytosol] + hydrogenphosphate [cytosol]

21. L-alanyl-L-leucine diffusion extracellular to periplasm (ALALEUtex)
   L-alanyl-L-leucine [extracellular space] <=> L-alanyl-L-leucine [periplasm]

22. L-alanyl-L-leucine transport via ABC system, periplasmatic (ALALEUabcpp)
   L-alanyl-L-leucine [periplasm] + ATP [cytosol] + Water [cytosol] => ADP [cytosol] + L-alanyl-L-leucine [cytosol] + proton [cytosol] + hydrogenphosphate [cytosol]

23. L-alanyl-L-threonine diffusion extracellular to periplasm (ALATHRtex)
   L-alanyl-L-threonine [extracellular space] <=> L-alanyl-L-threonine [periplasm]

24. L-alanyl-L-threonine transport via ABC system, periplasmatic (ALATHRabcpp)
   L-alanyl-L-threonine [periplasm] + ATP [cytosol] + Water [cytosol] => ADP [cytosol] + L-alanyl-L-threonine [cytosol] + proton [cytosol] + hydrogenphosphate [cytosol]

25. D-Arabinose diffusion extracellular to periplasm (ARAB_Dtex)
   D-Arabinose [extracellular space] <=> D-Arabinose [periplasm]

26. D-Arabinose transport via proton symport, periplasmatic (ARABDt2pp)
   D-Arabinose [periplasm] + proton [periplasm] <=> D-Arabinose [cytosol] + proton [cytosol]

27. L-arabinose diffusion extracellular to periplasm (ARAB_Ltex)
   L-arabinose [extracellular space] <=> L-arabinose [periplasm]

28. L-arabinose transport via ABC system, periplasmatic (ARBabcpp), EC 3.6.3.17
   L-arabinose [periplasm] + ATP [cytosol] + Water [cytosol] => ADP [cytosol] + L-arabinose [cytosol] + proton [cytosol] + hydrogenphosphate [cytosol]

29. Arbutin diffusion extracellular to periplasm (ARBTtex)
   Arbutin [extracellular space] <=> Arbutin [periplasm]

30. arbutin transport via PEP:Pyr PTS, periplasmatic (ARBTptspp)
   Arbutin [periplasm] + Phosphoenolpyruvate [cytosol] => Arbutin 6-phosphate [cytosol] + Pyruvate [cytosol]

31. arsenite diffusion extracellular to periplasm (ASO3tex)
   arsenite [extracellular space] <=> arsenite [periplasm]

32. arsenite transport via diffusion, periplasmatic (ASO3tpp)
   arsenite [periplasm] <=> arsenite [cytosol]

33. arsenate diffusion extracellular to periplasm (ASO4tex)
   arsenate [extracellular space] <=> arsenate [periplasm]

34. Arsenate transport via permease, periplasmatic (ASO4tpp)
   arsenate [periplasm] <=> arsenate [cytosol]

35. L-aspartate diffusion extracellular to periplasm (ASP_Ltex)
   L-aspartate [extracellular space] <=> L-aspartate [periplasm]

36. L-aspartate transport via ABC system, periplasmatic (ASPabcpp), EC 3.6.3.21
   L-aspartate [periplasm] + ATP [cytosol] + Water [cytosol] => ADP [cytosol] + L-aspartate [cytosol] + proton [cytosol] + hydrogenphosphate [cytosol]

37. Biotin diffusion extracellular to periplasm (BTNtex)
   Biotin [extracellular space] <=> Biotin [periplasm]

38. Biotin transport via ABC system, periplasmatic (BTNabcpp)
   ATP [cytosol] + Biotin [periplasm] + Water [cytosol] => ADP [cytosol] + Biotin [cytosol] + proton [cytosol] + hydrogenphosphate [cytosol]

39. butanesulfonate diffusion extracellular to periplasm (BUTSO3tex)
   butanesulfonate [extracellular space] <=> butanesulfonate [periplasm]

40. butanesulfonate transport via ABC system, periplasmatic (BUTSO3abcpp)
   ATP [cytosol] + butanesulfonate [periplasm] + Water [cytosol] => ADP [cytosol] + butanesulfonate [cytosol] + proton [cytosol] + hydrogenphosphate [cytosol]

41. Benzamide transport via proton symport, periplasm (BZAMt2rpp)
   Benzamide [periplasm] + proton [periplasm] <=> Benzamide [cytosol] + proton [cytosol]

42. beta-glucuronidase reaction product export Benzoate, periplasmatic (BZtepp)
   benzoate [cytosol] => benzoate [periplasm]

43. benzoate diffusion extracellular to periplasm (BZtex)
   benzoate [extracellular space] <=> benzoate [periplasm]

44. calcium(2+) diffusion extracellular to periplasm (CA2tex), EC 3.6.3.8
   calcium(2+) [extracellular space] <=> calcium(2+) [periplasm]

45. Calcium transport via proton antiport, irreversible, periplasmatic (CAt4ipp)
   calcium(2+) [periplasm] + proton [cytosol] => calcium(2+) [cytosol] + proton [periplasm]

46. Cob(I)alamin diffusion extracellular to periplasm (CBL1tex)
   Cob(I)alamin [extracellular space] <=> Cob(I)alamin [periplasm]

47. Cob(1)alamin transport via ABC system, periplasmatic (CBL1abcpp), EC 3.6.3.33
   ATP [cytosol] + Cob(I)alamin [periplasm] + Water [cytosol] => ADP [cytosol] + Cob(I)alamin [cytosol] + proton [cytosol] + hydrogenphosphate [cytosol]

48. cadmium transport out via ABC system, periplasmatic (CD2abc1pp)
   ATP [cytosol] + Cadmium [cytosol] + Water [cytosol] => ADP [cytosol] + Cadmium [periplasm] + proton [cytosol] + hydrogenphosphate [cytosol]

49. cadmium transport out via antiport, reversible, periplasmatic (CD2t6rpp)
   Cadmium [cytosol] + proton [periplasm] + potassium [periplasm] <=> Cadmium [periplasm] + proton [cytosol] + potassium [cytosol]

50. Cadmium diffusion extracellular to periplasm (CD2tex)
   Cadmium [extracellular space] <=> Cadmium [periplasm]

51. potassium transport via uniport reversible (facilitated diffusion), periplasmatic (Kt1rpp)
   potassium [periplasm] <=> potassium [cytosol]

52. ZN2t4, periplasmatic (ZN2t4pp)
   proton [periplasm] + potassium [periplasm] + Zinc [cytosol] <=> proton [cytosol] + potassium [cytosol] + Zinc [periplasm]

53. Zinc diffusion extracellular to periplasm (ZN2tex)
   Zinc [extracellular space] <=> Zinc [periplasm]

54. zinc transport via ABC system, periplasmatic (ZNabcpp), EC 3.6.3.5
   ATP [cytosol] + Water [cytosol] + Zinc [periplasm] => ADP [cytosol] + proton [cytosol] + hydrogenphosphate [cytosol] + Zinc [cytosol]

55. L-cysteinylglycine diffusion extracellular to periplasm (CGLYtex)
   L-cysteinylglycine [extracellular space] <=> L-cysteinylglycine [periplasm]

56. L-cysteinylglycine transport via ABC system, periplasmatic (CGLYabcpp)
   ATP [cytosol] + L-cysteinylglycine [periplasm] + Water [cytosol] => ADP [cytosol] + L-cysteinylglycine [cytosol] + proton [cytosol] + hydrogenphosphate [cytosol]

57. Citrate diffusion extracellular to periplasm (CITtex)
   Citrate [extracellular space] <=> Citrate [periplasm]

58. citrate transport in via proton symport, periplasmatic (CITt2pp)
   Citrate [periplasm] + proton [periplasm] => Citrate [cytosol] + proton [cytosol]

59. Citrate transport via succinate antiport, periplasmatic (CITt7pp)
   Citrate [periplasm] + Succinate [cytosol] <=> Citrate [cytosol] + Succinate [periplasm]

60. succinate transport via proton symport, periplasmatic (SUCCt2rpp)
   proton [periplasm] + Succinate [periplasm] <=> proton [cytosol] + Succinate [cytosol]

61. Succinate diffusion extracellular to periplasm (SUCCtex)
   Succinate [extracellular space] <=> Succinate [periplasm]

62. Chloride diffusion extracellular to periplasm (CLtex)
   Chloride [extracellular space] <=> Chloride [periplasm]

63. Major Facilitator(MFS) TCDB:2.A.1.14.6, periplasmatic (r2137pp)
   Chloride [periplasm] <=> Chloride [cytosol]

64. carbon dioxide diffusion extracellular to periplasm (CO2tex)
   Carbon dioxide [extracellular space] <=> Carbon dioxide [periplasm]

65. CO2 Transporter via Diffusion, periplasmatic (CO2tpp)
   Carbon dioxide [periplasm] <=> Carbon dioxide [cytosol]

66. Co2+ diffusion extracellular to periplasm (COBALT2tex)
   Co2+ [extracellular space] <=> Co2+ [periplasm]

67. cobalt transport in/out via permease (no H+), periplasmatic (COBALTt5pp)
   Co2+ [cytosol] <=> Co2+ [periplasm]

68. Cu2+ diffusion extracellular to periplasm (CU2tex)
   Cu2+ [extracellular space] <=> Cu2+ [periplasm]

69. Copper transport via ABC system, periplasmatic (Cuabcpp)
   ATP [cytosol] + Cu2+ [periplasm] + Water [cytosol] => ADP [cytosol] + Cu2+ [cytosol] + proton [cytosol] + hydrogenphosphate [cytosol]

70. Copper export via ATPase, periplasmatic (Cut1pp)
   ATP [cytosol] + Cu2+ [cytosol] + Water [cytosol] => ADP [cytosol] + Cu2+ [periplasm] + proton [cytosol] + hydrogenphosphate [cytosol]

71. diacetyl transport out via proton antiport, periplasmatic (DACTt3pp)
   Diacetyl [cytosol] + proton [periplasm] => Diacetyl [periplasm] + proton [cytosol]

72. Diacetyl diffusion extracellular to periplasm (DIACTtex)
   Diacetyl [extracellular space] <=> Diacetyl [periplasm]

73. 2,3-dihydroxicinnamic acid diffusion extracellular to periplasm (DHCINNMtex)
   2,3-dihydroxicinnamic acid [extracellular space] <=> 2,3-dihydroxicinnamic acid [periplasm]

74. 2,3-dihydroxicinnamic acid transport in via proton symport reversible, periplasmatic (DHCINNMt2rpp)
   2,3-dihydroxicinnamic acid [periplasm] + proton [periplasm] <=> 2,3-dihydroxicinnamic acid [cytosol] + proton [cytosol]

75. 3-(2,3-Dihydroxyphenyl)propanoate diffusion extracellular to periplasm (DHPPPNtex)
   3-(2,3-Dihydroxyphenyl)propanoate [extracellular space] <=> 3-(2,3-Dihydroxyphenyl)propanoate [periplasm]

76. 3-(2,3-Dihydroxyphenyl)propanoate transport in via proton symport reversible, periplasmatic (DHPPPNt2rpp)
   3-(2,3-Dihydroxyphenyl)propanoate [periplasm] + proton [periplasm] <=> 3-(2,3-Dihydroxyphenyl)propanoate [cytosol] + proton [cytosol]

77. 2-deoxy-D-ribose diffusion extracellular to periplasm (DRIBtex)
   2-deoxy-D-ribose [extracellular space] <=> 2-deoxy-D-ribose [periplasm]

78. Deoxyribose transport via ABC system, periplasmatic (DRIBabcpp)
   ATP [cytosol] + 2-deoxy-D-ribose [periplasm] + Water [cytosol] => ADP [cytosol] + 2-deoxy-D-ribose [cytosol] + proton [cytosol] + hydrogenphosphate [cytosol]

79. ethanesulfonate diffusion extracellular to periplasm (ETHSO3tex)
   ethanesulfonate [extracellular space] <=> ethanesulfonate [periplasm]

80. ethanesulfonate transport via ABC system, periplasmatic (ETHSO3abcpp)
   ATP [cytosol] + ethanesulfonate [periplasm] + Water [cytosol] => ADP [cytosol] + ethanesulfonate [cytosol] + proton [cytosol] + hydrogenphosphate [cytosol]

81. Fe2+ diffusion extracellular to periplasm (FE2tex)
   Fe2+ [extracellular space] <=> Fe2+ [periplasm]

82. iron (II) transport via ABC system, periplasmatic (FE2abcpp)
   ATP [cytosol] + Fe2+ [periplasm] + Water [cytosol] => ADP [cytosol] + Fe2+ [cytosol] + proton [cytosol] + hydrogenphosphate [cytosol]

83. Fe3+ diffusion extracellular to periplasm (FE3tex)
   Fe3+ [extracellular space] <=> Fe3+ [periplasm]

84. iron (III) transport via ABC system, periplasmatic (FE3abcpp), EC 3.6.3.30
   ATP [cytosol] + Fe3+ [periplasm] + Water [cytosol] => ADP [cytosol] + Fe3+ [cytosol] + proton [cytosol] + hydrogenphosphate [cytosol]

85. Folate diffusion extracellular to periplasm (FOLtex)
   Folate [extracellular space] <=> Folate [periplasm]

86. FOLt, periplasmatic (FOLtpp)
   Folate [periplasm] + proton [periplasm] <=> Folate [cytosol] + proton [cytosol]

87. D-Fructose diffusion extracellular to periplasm (FRUtex)
   D-Fructose [extracellular space] <=> D-Fructose [periplasm]

88. D-fructose transport via PEP:Pyr PTS, periplasmatic (FRUptspp)
   D-Fructose [periplasm] + Phosphoenolpyruvate [cytosol] => D-Fructose 1-phosphate [cytosol] + Pyruvate [cytosol]

89. Fumarate diffusion extracellular to periplasm (FUMtex)
   Fumarate [extracellular space] <=> Fumarate [periplasm]

90. fumarate reversible transport via symport, periplasmatic (FUMt2rpp)
   Fumarate [periplasm] + proton [periplasm] <=> Fumarate [cytosol] + proton [cytosol]

91. D-Galactarate diffusion extracellular to periplasm (GALCT_Dtex)
   D-Galactarate [extracellular space] <=> D-Galactarate [periplasm]

92. galactarate transport in via proton symport, periplasmatic (GALACtpp)
   D-Galactarate [periplasm] + proton [periplasm] <=> D-Galactarate [cytosol] + proton [cytosol]

93. galactitol diffusion extracellular to periplasm (GALTtex)
   galactitol [extracellular space] <=> galactitol [periplasm]

94. Galactitol transport via PEP:Pyr PTS, periplasmatic (GALTptspp)
   galactitol [periplasm] + Phosphoenolpyruvate [cytosol] => Galactitol 1-phosphate [cytosol] + Pyruvate [cytosol]

95. D-Galactose diffusion extracellular to periplasm (GALtex)
   D-Galactose [extracellular space] <=> D-Galactose [periplasm]

96. D-galactose transport via ABC system, periplasmatic (GALabcpp), EC 3.6.3.17
   ATP [cytosol] + D-Galactose [periplasm] + Water [cytosol] => ADP [cytosol] + D-Galactose [cytosol] + proton [cytosol] + hydrogenphosphate [cytosol]

97. D-Glucosamine diffusion extracellular to periplasm (GAMtex)
   D-Glucosamine [extracellular space] <=> D-Glucosamine [periplasm]

98. D-glucosamine transport via PEP:Pyr PTS, periplasmatic (GAMptspp)
   D-Glucosamine [periplasm] + Phosphoenolpyruvate [cytosol] => D-Glucosamine 6-phosphate [cytosol] + Pyruvate [cytosol]

99. D-gluconate diffusion extracellular to periplasm (GLCNtex)
   D-gluconate [extracellular space] <=> D-gluconate [periplasm]

100. D-gluconate transport via proton symport, reversible, periplasmatic (GLCNt2rpp)
   D-gluconate [periplasm] + proton [periplasm] <=> D-gluconate [cytosol] + proton [cytosol]

101. D-glucarate(2-) diffusion extracellular to periplasm (GLCRtex)
   D-glucarate(2-) [extracellular space] <=> D-glucarate(2-) [periplasm]

102. glucarate transport in via proton symport, periplasmatic (GLCRt2pp)
   D-glucarate(2-) [periplasm] + proton [periplasm] <=> D-glucarate(2-) [cytosol] + proton [cytosol]

103. D-glucose diffusion extracellular to periplasm (GLC_Dtex)
   D-glucose [extracellular space] <=> D-glucose [periplasm]

104. D-glucose transport via ABC system, periplasmatic (GLCabcpp), EC 3.6.3.17
   ATP [cytosol] + D-glucose [periplasm] + Water [cytosol] => ADP [cytosol] + D-glucose [cytosol] + proton [cytosol] + hydrogenphosphate [cytosol]

105. D-glucose transport via PEP:Pyr PTS, periplasmatic (GLCptspp)
   D-glucose [periplasm] + Phosphoenolpyruvate [cytosol] => D-Glucose 6-phosphate [cytosol] + Pyruvate [cytosol]

106. L-glutamine diffusion extracellular to periplasm (GLN_Ltex)
   L-glutamine [extracellular space] <=> L-glutamine [periplasm]

107. L-glutamine transport via ABC system, periplasmatic (GLNabcpp), EC 3.6.3.21
   ATP [cytosol] + L-glutamine [periplasm] + Water [cytosol] => ADP [cytosol] + L-glutamine [cytosol] + proton [cytosol] + hydrogenphosphate [cytosol]

108. L-glutamate diffusion extracellular to periplasm (GLU_Ltex)
   L-glutamate [extracellular space] <=> L-glutamate [periplasm]

109. L-glutamate transport via ABC system, periplasmatic (GLUabcpp), EC 3.6.3.21
   ATP [cytosol] + L-glutamate [periplasm] + Water [cytosol] => ADP [cytosol] + L-glutamate [cytosol] + proton [cytosol] + hydrogenphosphate [cytosol]

110. Glycyl-L-asparagine diffusion extracellular to periplasm (GLYASNtex)
   Glycyl-L-asparagine [extracellular space] <=> Glycyl-L-asparagine [periplasm]

111. Glycyl-L-asparagine transport via ABC system, periplasmatic (GLYASNabcpp)
   ATP [cytosol] + Glycyl-L-asparagine [periplasm] + Water [cytosol] => ADP [cytosol] + Glycyl-L-asparagine [cytosol] + proton [cytosol] + hydrogenphosphate [cytosol]

112. Glycyl-L-aspartate diffusion extracellular to periplasm (GLYASPtex)
   Glycyl-L-aspartate [extracellular space] <=> Glycyl-L-aspartate [periplasm]

113. Glycyl-L-aspartate transport via ABC system, periplasmatic (GLYASPabcpp)
   ATP [cytosol] + Glycyl-L-aspartate [periplasm] + Water [cytosol] => ADP [cytosol] + Glycyl-L-aspartate [cytosol] + proton [cytosol] + hydrogenphosphate [cytosol]

114. Glycerol 3-phosphate diffusion extracellular to periplasm (GLYC3Ptex)
   Glycerol 3-phosphate [extracellular space] <=> Glycerol 3-phosphate [periplasm]

115. sn-Glycerol 3-phosphate transport via ABC system, periplasmatic (GLYC3Pabcpp), EC 3.6.3.20
   ATP [cytosol] + Glycerol 3-phosphate [periplasm] + Water [cytosol] => ADP [cytosol] + Glycerol 3-phosphate [cytosol] + proton [cytosol] + hydrogenphosphate [cytosol]

116. Gly-Cys diffusion extracellular to periplasm (GLYCYStex)
   Gly-Cys [extracellular space] <=> Gly-Cys [periplasm]

117. Gly-Cys ABC transporter, periplasmatic (GLYCYSabcpp)
   ATP [cytosol] + Gly-Cys [periplasm] + Water [cytosol] => ADP [cytosol] + Gly-Cys [cytosol] + proton [cytosol] + hydrogenphosphate [cytosol]

118. Glycerol diffusion extracellular to periplasm (GLYCtex)
   Glycerol [extracellular space] <=> Glycerol [periplasm]

119. Glycerol Transport via Channel, periplasmatic (GLYCtpp)
   Glycerol [cytosol] <=> Glycerol [periplasm]

120. Glycyl-L-glutamine diffusion extracellular to periplasm (GLYGLNtex)
   Glycyl-L-glutamine [extracellular space] <=> Glycyl-L-glutamine [periplasm]

121. Glycyl-L-glutamine transport via ABC system, periplasmatic (GLYGLNabcpp)
   ATP [cytosol] + Glycyl-L-glutamine [periplasm] + Water [cytosol] => ADP [cytosol] + Glycyl-L-glutamine [cytosol] + proton [cytosol] + hydrogenphosphate [cytosol]

122. Glycyl-L-glutamate diffusion extracellular to periplasm (GLYGLUtex)
   Glycyl-L-glutamate [extracellular space] <=> Glycyl-L-glutamate [periplasm]

123. Glycyl-L-glutamate transport via ABC system, periplasmatic (GLYGLUabcpp)
   ATP [cytosol] + Glycyl-L-glutamate [periplasm] + Water [cytosol] => ADP [cytosol] + Glycyl-L-glutamate [cytosol] + proton [cytosol] + hydrogenphosphate [cytosol]

124. Glycylleucine diffusion extracellular to periplasm (GLYLEUtex)
   Glycylleucine [extracellular space] <=> Glycylleucine [periplasm]

125. Transport of Glycylleucine by the Apical Pept1 Amino Acid Transporters, periplasmatic (GLYLEUPEPT1tcpp)
   Glycylleucine [periplasm] + proton [periplasm] => Glycylleucine [cytosol] + proton [cytosol]

126. Glycyl-L-methionine diffusion extracellular to periplasm (GLYMETtex)
   Glycyl-L-methionine [extracellular space] <=> Glycyl-L-methionine [periplasm]

127. Glycyl-L-methionine transport via ABC system, periplasmatic (GLYMETabcpp)
   ATP [cytosol] + Glycyl-L-methionine [periplasm] + Water [cytosol] => ADP [cytosol] + Glycyl-L-methionine [cytosol] + proton [cytosol] + hydrogenphosphate [cytosol]

128. Glycylphenylalanine diffusion extracellular to periplasm (GLYPHEtex)
   Glycylphenylalanine [extracellular space] <=> Glycylphenylalanine [periplasm]

129. Glycyl-L-phenylalanine transport via ABC system, periplasmatic (GLYPHEabcpp)
   ATP [cytosol] + Glycylphenylalanine [periplasm] + Water [cytosol] => ADP [cytosol] + Glycylphenylalanine [cytosol] + proton [cytosol] + hydrogenphosphate [cytosol]